Organism: Paenibacillus oralis. Proteins placed by automatic annotation (unreviewed entries).

Sub-pathway: isopentenyl diphosphate from 1-deoxy-D-xylulose 5-phosphate
Step 1 of 6: 1-deoxy-D-xylulose-5-phosphate reductoisomerase (EC 1.1.1.267). Genes: dxr (EHV15_22595, A0A3P3U4W1)
  2-C-methyl-D-erythritol 4-phosphate + NADP(+) = 1-deoxy-D-xylulose 5-phosphate + NADPH + H(+) [RHEA:13717]
Step 2 of 6: 2-C-methyl-D-erythritol 4-phosphate cytidylyltransferase (EC 2.7.7.60). Genes: ispD (EHV15_03800, A0A3P3TWH1)
  2-C-methyl-D-erythritol 4-phosphate + CTP + H(+) = 4-CDP-2-C-methyl-D-erythritol + diphosphate [RHEA:13429]
Step 3 of 6: 4-(cytidine 5'-diphospho)-2-C-methyl-D-erythritol kinase (EC 2.7.1.148). Genes: ispE (EHV15_09000, A0A3P3TY57)
  4-CDP-2-C-methyl-D-erythritol + ATP = 4-CDP-2-C-methyl-D-erythritol 2-phosphate + ADP + H(+) [RHEA:18437]
Step 4 of 6: 2-C-methyl-D-erythritol 2,4-cyclodiphosphate synthase (EC 4.6.1.12). Genes: ispF (EHV15_03795, A0A3P3TXU7)
  4-CDP-2-C-methyl-D-erythritol 2-phosphate = 2-C-methyl-D-erythritol 2,4-cyclic diphosphate + CMP [RHEA:23864]
Step 5 of 6: (E)-4-hydroxy-3-methylbut-2-enyl-diphosphate synthase (flavodoxin) (EC 1.17.7.3). Genes: ispG (EHV15_00230, A0A3P3TTW1)
  (2E)-4-hydroxy-3-methylbut-2-enyl diphosphate + oxidized [flavodoxin] + H2O + 2 H(+) = 2-C-methyl-D-erythritol 2,4-cyclic diphosphate + reduced [flavodoxin] [RHEA:43604]
Step 6 of 6: 4-hydroxy-3-methylbut-2-enyl diphosphate reductase (EC 1.17.7.4). Genes: ispH (EHV15_17340, A0A3P3U4I8)
  isopentenyl diphosphate + 2 oxidized [2Fe-2S]-[ferredoxin] + H2O = (2E)-4-hydroxy-3-methylbut-2-enyl diphosphate + 2 reduced [2Fe-2S]-[ferredoxin] + 2 H(+) [RHEA:24488]
  dimethylallyl diphosphate + 2 oxidized [2Fe-2S]-[ferredoxin] + H2O = (2E)-4-hydroxy-3-methylbut-2-enyl diphosphate + 2 reduced [2Fe-2S]-[ferredoxin] + 2 H(+) [RHEA:24825]

Pathway: isopentenyl diphosphate biosynthesis via DXP pathway (isoprenoid biosynthesis) in Paenibacillus oralis.
